# Bacterial chemotaxis - Achromobacter spanius
KEGG pathway asw02030
Organism: Achromobacter spanius (Prokaryotes > Bacteria > Betaproteobacteria > Achromobacter)
Projected from a reference pathway through KEGG orthologs, so not all of it need apply to this organism.
Class: Cellular Processes > Cell motility

## Interactions and regulation (reference wiring, genes placed by orthology)
Key: -> activation, -| inhibition, => induced expression, =| repressed expression, --- binding, -+- dissociation, ..> indirect effect, -/- lost interaction, ... state change.
CVS48_16790 [cheA] -> CVS48_16785 [cheY]/CVS48_16815 [cheY]; CVS48_16810 [cheB] group (CVS48_16810 [cheB], CVS48_18105 [cheB], CVS48_25775 [cheB], CVS48_05570 [cheBR], CVS48_25725 [cheBR]) (phosphorylation)
CVS48_16810 [cheB] group -> CVS48_00340 [mcp] group (CVS48_00340 [mcp], CVS48_04445 [mcp], CVS48_14225 [mcp], CVS48_16825 [mcp], CVS48_02295 [tsr], CVS48_16800 [tsr], CVS48_16915 [tsr], CVS48_16920 [tsr], CVS48_21285 [tsr]); CVS48_16935 [aer] (demethylation, inhibition)
CVS48_16935 [aer] -> the complex of CVS48_16795 [cheW] + CVS48_16790 [cheA]
CVS48_00340 [mcp] group -> the complex of CVS48_16795 [cheW] + CVS48_16790 [cheA]
CVS48_16785 [cheY]/CVS48_16815 [cheY] ..> the complex of CVS48_16960 [fliN] + fliM + CVS48_16995 [fliG]
the complex of CVS48_16960 [fliN] + fliM + CVS48_16995 [fliG] ..> the complex of motA/CVS48_20415 [motA] + CVS48_16780 [motB]/CVS48_20420 [motB]
CVS48_09345 [cheD] -> CVS48_00340 [mcp] group; CVS48_16935 [aer]
CVS48_16805 [cheR] group (CVS48_16805 [cheR], CVS48_18100 [cheR], CVS48_05570 [cheBR], CVS48_25725 [cheBR]) -> CVS48_00340 [mcp] group; CVS48_16935 [aer] (methylation, inhibition)
CVS48_16820 [cheZ] -| CVS48_16785 [cheY]/CVS48_16815 [cheY] (dephosphorylation)
CVS48_16960 [fliN] -| CVS48_16785 [cheY]/CVS48_16815 [cheY] (dephosphorylation)
Dipeptide -> CVS48_13585 [dppA]
Serine -> CVS48_02295 [tsr] group (CVS48_02295 [tsr], CVS48_16800 [tsr], CVS48_16915 [tsr], CVS48_16920 [tsr], CVS48_21285 [tsr])
CVS48_02295 [tsr] group -> the complex of CVS48_16795 [cheW] + CVS48_16790 [cheA]

## Genes
CVS48_00340: chemotaxis protein [K03406]
CVS48_04445: methyl-accepting chemotaxis protein [K03406]
CVS48_14225: methyl-accepting chemotaxis protein [K03406]
CVS48_16825: chemotaxis protein [K03406]
CVS48_02295: methyl-accepting chemotaxis protein [K05874]
CVS48_16800: chemotaxis protein [K05874]
CVS48_16915: methyl-accepting chemotaxis protein [K05874]
CVS48_16920: methyl-accepting chemotaxis protein [K05874]
CVS48_21285: methyl-accepting chemotaxis protein [K05874]
CVS48_16935: chemotaxis protein [K03776]
CVS48_13585: ABC transporter substrate-binding protein [K12368]
CVS48_16790: chemotaxis protein CheA [K03407; EC 2.7.13.3]
CVS48_16795: chemotaxis protein CheW [K03408]
CVS48_16785: two-component system response regulator [K03413]
CVS48_16815: chemotaxis protein CheY [K03413]
CVS48_16820: protein phosphatase CheZ [K03414]
CVS48_16810: chemotaxis response regulator protein-glutamate methylesterase [K03412; EC 3.1.1.61, 3.5.1.44]
CVS48_18105: chemotaxis protein CheB [K03412; EC 3.1.1.61, 3.5.1.44]
CVS48_25775: chemotaxis protein CheB [K03412; EC 3.1.1.61, 3.5.1.44]
CVS48_05570: chemotaxis protein CheR [K13924; EC 2.1.1.80, 3.1.1.61]
CVS48_25725: chemotaxis protein [K13924; EC 2.1.1.80, 3.1.1.61]
CVS48_09345: chemotaxis protein CheD [K03411; EC 3.5.1.44]
CVS48_16805: chemotaxis protein CheR [K00575; EC 2.1.1.80]
CVS48_18100: chemotaxis protein CheR [K00575; EC 2.1.1.80]
CVS48_16995: flagellar motor switch protein FliG [K02410]
fliM (CVS48_16965): flagellar motor switch protein FliM [K02416]
CVS48_16960: flagellar motor switch protein FliN [K02417]
motA (CVS48_16775): flagellar motor stator protein MotA [K02556]
CVS48_20415: chemotaxis protein MotA [K02556]
CVS48_16780: motility protein MotB [K02557]
CVS48_20420: flagellar motor protein MotB [K02557]
